# Hippo signaling pathway - multiple species - Nomascus leucogenys (northern white-cheeked gibbon)
KEGG pathway nle04392
Organism: Nomascus leucogenys (northern white-cheeked gibbon) (Eukaryotes > Animals > Mammals > Primates)
Projected from a reference pathway through KEGG orthologs, so not all of it need apply to this organism.
Class: Environmental Information Processing > Signal transduction

Interactions and regulation (reference wiring, genes placed by orthology)
- Key: -> activation, -| inhibition, => induced expression, =| repressed expression, --- binding, -+- dissociation, ..> indirect effect, -/- lost interaction, ... state change.
- DCHS1/DCHS2 -> the complex of WWC1 + NF2 + FRMD1/FRMD6 (indirect effect)
- RASSF1 -> STK3
- STK3 -> LATS2/LATS1; MOB1B/MOB1A (phosphorylation)
- LATS2/LATS1 -| YAP1/WWTR1 (phosphorylation)
- RASSF6 -| STK3
- FAT4 -> the complex of WWC1 + NF2 + FRMD1/FRMD6 (indirect effect)
- 100607246 [CSNK1E] -> the complex of WWC1 + NF2 + FRMD1/FRMD6 (indirect effect)
- WWC1 -> the complex of SAV1 + STK3 (indirect effect)
- RASSF4/RASSF2 -| STK3
- LATS2/LATS1 -| YAP1 (phosphorylation)
- AJUBA/WTIP/LIMD1 -| SAV1; LATS2/LATS1
- YAP1/WWTR1 --- TEAD2 group (TEAD2, TEAD3, TEAD1, TEAD4, 115832281 [TEAD])
- DCHS1/DCHS2 -> the complex of WWC1 + NF2 (indirect effect)
- FAT4 -> the complex of WWC1 + NF2 (indirect effect)
- 100607246 [CSNK1E] -> the complex of WWC1 + NF2 (indirect effect)
- WWC1 -> the complex of SAV1 + STK3 (indirect effect)
- YAP1 --- TEAD2 group
- LATS2/LATS1 -| YAP1
- PAK1 -> TEAD2 group (indirect effect)

Genes
- PAK1 (100588769): serine/threonine-protein kinase PAK 1 isoform X2 [K04409; EC 2.7.11.1]
- STK3 (100587096): serine/threonine-protein kinase 3 [K04412]
- MOB1B (100579837): MOB kinase activator 1 [K06685]
- MOB1A (100584060): MOB kinase activator 1 [K06685]
- LATS2 (100594910): serine/threonine-protein kinase LATS2 [K08791; EC 2.7.11.1]
- LATS1 (100599863): serine/threonine-protein kinase LATS1 isoform X1 [K08791; EC 2.7.11.1]
- 100607246: casein kinase I isoform X1 [K08960; EC 2.7.11.1]
- TEAD2 (100597345): transcriptional enhancer factor [K09448]
- TEAD3 (100598874): transcriptional enhancer factor [K09448]
- TEAD1 (100600190): transcriptional enhancer factor [K09448]
- TEAD4 (100601311): transcriptional enhancer factor [K09448]
- 115832281: transcriptional enhancer factor [K09448]
- RASSF1 (100592827): ras association domain-containing protein 1 isoform X1 [K09850]
- RASSF4 (100582743): Ras association domain-containing protein 2/4 [K09851]
- RASSF2 (100589906): Ras association domain-containing protein 2/4 [K09851]
- RASSF6 (100585609): Ras association domain-containing protein 6 [K09854]
- DCHS1 (100601098): protocadherin-16/23 [K16507]
- DCHS2 (100606055): protocadherin-16/23 [K16507]
- FAT4 (100595864): protocadherin Fat 4 [K16669]
- AJUBA (100587239): LIM domain-containing protein ajuba [K16682]
- WTIP (100590380): Wilms tumor protein 1-interacting protein isoform X1 [K16682]
- LIMD1 (100605716): LIM domain-containing protein 1 [K16682]
- NF2 (100599082): merlin isoform X1 [K16684]
- WWC1 (100603663): protein KIBRA [K16685]
- SAV1 (100603888): scaffold protein salvador [K16686]
- YAP1 (100607618): transcriptional coactivator YAP1 [K16687]
- WWTR1 (100592028): WW domain-containing transcription regulator protein 1 [K16820]
- FRMD1 (100592876): FERM domain-containing protein 1 [K16821]
- FRMD6 (100607824): FERM domain-containing protein 6 [K16822]
